Organism: Setaria italica
Source: MapMan bin assignment (PLAZA 5.0)

Genes assigned to this bin (3):
- Seita.1G117500
- Seita.4G286700
- Seita.9G552800

MapMan bin: Redox homeostasis > enzymatic reactive oxygen scavenging > catalase
Identifier: 10.2.2
Parent bin: Redox homeostasis > enzymatic reactive oxygen scavenging
